Pathway: Pinene, camphor and geraniol degradation - Priestia flexa
KEGG pathway bfx00907
Organism: Priestia flexa (Prokaryotes > Bacteria > Bacilli > Priestia)
The steps and any description are KEGG's general ones. This genome's genes are matched to them by orthology.
Class: Metabolism > Metabolism of terpenoids and polyketides

Reactions
3-Hydroxy-3-(4-methylpent-3-en-1-yl)glutaryl-CoA => 7-Methyl-3-oxo-6-octenoyl-CoA. 3-Hydroxy-3-(4-methylpent-3-en-1-yl)glutaryl-CoA <=> 7-Methyl-3-oxo-6-octenoyl-CoA + Acetate (R08090, EC 4.1.3.4). Catalysed by hydroxymethylglutaryl-CoA lyase: BC359_05705.
7-Methyl-3-oxo-6-octenoyl-CoA => 5-Methylhex-4-enoyl-CoA. 7-Methyl-3-oxo-6-octenoyl-CoA + CoA <=> 5-Methylhex-4-enoyl-CoA + Acetyl-CoA (R08091, EC 2.3.1.16). Catalysed by acetyl-CoA acyltransferase: BC359_02605.
5-Methyl-3-oxo-4-hexenoyl-CoA => 3-Methylcrotonyl-CoA. 5-Methyl-3-oxo-4-hexenoyl-CoA + CoA <=> 3-Methylcrotonyl-CoA + Acetyl-CoA (R08095, EC 2.3.1.16). Catalysed by acetyl-CoA acyltransferase: BC359_02605.
